Organism: Homo sapiens

Components:
1. ORMDL2 (ORM1-like protein 2, UniProt Q53FV1)
2. ORMDL3 (ORM1-like protein 3, UniProt Q8N138)
3. SLC2A12 (Solute carrier family 2, facilitated glucose transporter member 12, UniProt Q8TD20)
4. CHST11 (Carbohydrate sulfotransferase 11, UniProt Q9NPF2)

hu.MAP: huMAP3_09260.1
Evidence: machine learning method evidence used in automatic assertion (ECO:0008004)

Complex: Predicted complex CHST11-ORMDL2-ORMDL3-SLC2A12
Complex Portal accession: CPX-16685